Glycolysis in Olea europaea

Class: Carbohydrate degradation. Proteins placed by automatic annotation (unreviewed entries).

Other members. Genes: J7FSH5, A0A7D0LW52
